A KEGG organism pathway
Organism: Mariprofundus ferrinatatus (Prokaryotes > Bacteria > other Pseudomonadota > Mariprofundus)
Derived from the reference map by orthology, which does not show that the pathway is active here.

[Reaction sequence 1]
Step 1: Pyruvate => (S)-2-Acetolactate. (S)-2-Acetolactate + CO2 <=> 2 Pyruvate (R00226, EC 2.2.1.6). Catalysed by acetolactate synthase I/II/III large subunit: Ga0123462_2246; acetolactate synthase I/III small subunit: Ga0123462_2245.
Step 2: (S)-2-Acetolactate <=> 3-Hydroxy-3-methyl-2-oxobutanoic acid (R05071, EC 1.1.1.86). Catalysed by ketol-acid reductoisomerase: Ga0123462_1010.
Step 3: 3-Hydroxy-3-methyl-2-oxobutanoic acid <=> (R)-2,3-Dihydroxy-3-methylbutanoate. (R)-2,3-Dihydroxy-3-methylbutanoate + NADP+ <=> 3-Hydroxy-3-methyl-2-oxobutanoic acid + NADPH + H+ (R04440, EC 1.1.1.86). Catalysed by ketol-acid reductoisomerase: Ga0123462_1010.
Alternative to steps 2-3: (S)-2-Acetolactate => (R)-2,3-Dihydroxy-3-methylbutanoate. (R)-2,3-Dihydroxy-3-methylbutanoate + NADP+ <=> (S)-2-Acetolactate + NADPH + H+ (R04439, EC 1.1.1.86). Catalysed by ketol-acid reductoisomerase: Ga0123462_1010.
Step 4: (R)-2,3-Dihydroxy-3-methylbutanoate => 3-Methyl-2-oxobutanoic acid. (R)-2,3-Dihydroxy-3-methylbutanoate <=> 3-Methyl-2-oxobutanoic acid + H2O (R04441, EC 4.2.1.9). Catalysed by dihydroxy-acid dehydratase: Ga0123462_1436.
Step 5: 3-Methyl-2-oxobutanoic acid => L-Valine. L-Valine + 2-Oxoglutarate <=> 3-Methyl-2-oxobutanoic acid + L-Glutamate (R01214, EC 2.6.1.42). Catalysed by branched-chain amino acid aminotransferase: Ga0123462_1975.
Step 6: New starting compound: 2-Oxobutanoate => (S)-2-Aceto-2-hydroxybutanoate. Pyruvate + 2-Oxobutanoate <=> (S)-2-Aceto-2-hydroxybutanoate + CO2 (R08648, EC 2.2.1.6). Catalysed by acetolactate synthase I/II/III large subunit: Ga0123462_2246; acetolactate synthase I/III small subunit: Ga0123462_2245.
Step 7: (S)-2-Aceto-2-hydroxybutanoate <=> (R)-3-Hydroxy-3-methyl-2-oxopentanoate (R05069, EC 1.1.1.86). Catalysed by ketol-acid reductoisomerase: Ga0123462_1010.
Step 8: (R)-3-Hydroxy-3-methyl-2-oxopentanoate <=> (R)-2,3-Dihydroxy-3-methylpentanoate. (R)-2,3-Dihydroxy-3-methylpentanoate + NADP+ <=> (R)-3-Hydroxy-3-methyl-2-oxopentanoate + NADPH + H+ (R05068, EC 1.1.1.86). Catalysed by ketol-acid reductoisomerase: Ga0123462_1010.
Step 9: (R)-2,3-Dihydroxy-3-methylpentanoate => (S)-3-Methyl-2-oxopentanoic acid. (R)-2,3-Dihydroxy-3-methylpentanoate <=> (S)-3-Methyl-2-oxopentanoic acid + H2O (R05070, EC 4.2.1.9). Catalysed by dihydroxy-acid dehydratase: Ga0123462_1436.
Step 10: (S)-3-Methyl-2-oxopentanoic acid => L-Isoleucine. L-Isoleucine + 2-Oxoglutarate <=> (S)-3-Methyl-2-oxopentanoic acid + L-Glutamate (R02199, EC 2.6.1.42). Catalysed by branched-chain amino acid aminotransferase: Ga0123462_1975.

[Reaction sequence 2]
Step 1: 3-Methyl-2-oxobutanoic acid + Acetyl-CoA => alpha-Isopropylmalate. alpha-Isopropylmalate + CoA <=> Acetyl-CoA + 3-Methyl-2-oxobutanoic acid + H2O (R01213, EC 2.3.3.13). Catalysed by 2-isopropylmalate synthase: Ga0123462_0997, Ga0123462_1751.
Step 2: alpha-Isopropylmalate <=> (2R,3S)-3-Isopropylmalate. alpha-Isopropylmalate <=> 2-Isopropylmaleate + H2O (R03968, EC 4.2.1.33). Catalysed by 3-isopropylmalate/(R)-2-methylmalate dehydratase large subunit: Ga0123462_0263; 3-isopropylmalate/(R)-2-methylmalate dehydratase small subunit: Ga0123462_0264. Then: (2R,3S)-3-Isopropylmalate <=> 2-Isopropylmaleate + H2O (R04001, EC 4.2.1.33). Catalysed by 3-isopropylmalate/(R)-2-methylmalate dehydratase large subunit: Ga0123462_0263; 3-isopropylmalate/(R)-2-methylmalate dehydratase small subunit: Ga0123462_0264.
Step 3: (2R,3S)-3-Isopropylmalate => 4-Methyl-2-oxopentanoate. (2R,3S)-3-Isopropylmalate + NAD+ <=> (2S)-2-Isopropyl-3-oxosuccinate + NADH + H+ (R04426, EC 1.1.1.85). Catalysed by 3-isopropylmalate dehydrogenase: Ga0123462_1310. Then: 4-Methyl-2-oxopentanoate + CO2 <=> (2S)-2-Isopropyl-3-oxosuccinate (R01652). Non-enzymatic.

[Reaction sequence 3 (genes listed for only part of it)]
Step 1: Pyruvate => (R)-2-Methylmalate. Reaction R07399. No gene is listed for this step.
Step 2: (R)-2-Methylmalate => 2-Methylmaleate. (R)-2-Methylmalate <=> 2-Methylmaleate + H2O (R03896, EC 4.2.1.35). Catalysed by 3-isopropylmalate/(R)-2-methylmalate dehydratase large subunit: Ga0123462_0263; 3-isopropylmalate/(R)-2-methylmalate dehydratase small subunit: Ga0123462_0264.
Step 3: 2-Methylmaleate => D-erythro-3-Methylmalate. 2-Methylmaleate + H2O <=> D-erythro-3-Methylmalate (R03898, EC 4.2.1.35). Catalysed by 3-isopropylmalate/(R)-2-methylmalate dehydratase large subunit: Ga0123462_0263; 3-isopropylmalate/(R)-2-methylmalate dehydratase small subunit: Ga0123462_0264.
Step 4: D-erythro-3-Methylmalate => 2-Oxobutanoate. 2-Oxobutanoate + CO2 + NADH + H+ <=> D-erythro-3-Methylmalate + NAD+ (R00994, EC 1.1.1.85). Catalysed by 3-isopropylmalate dehydrogenase: Ga0123462_1310.

[Further reactions]
L-Threonine => 2-Oxobutanoate. L-Threonine <=> 2-Oxobutanoate + Ammonia (R00996, EC 4.3.1.19). Catalysed by threonine dehydratase: Ga0123462_1238, Ga0123462_1591.
L-Leucine <=> 4-Methyl-2-oxopentanoate. L-Leucine + 2-Oxoglutarate <=> 4-Methyl-2-oxopentanoate + L-Glutamate (R01090, EC 2.6.1.42). Catalysed by branched-chain amino acid aminotransferase: Ga0123462_1975.

[Compounds on the reference map, across all species]
Pyruvate; Acetyl-CoA; 2-Oxobutanoate; L-Leucine; 3-Methyl-2-oxobutanoic acid; L-Valine; L-Threonine; 4-Methyl-2-oxopentanoate; L-Isoleucine; (S)-3-Methyl-2-oxopentanoic acid; 2-Methylmaleate; alpha-Isopropylmalate; (R)-2-Methylmalate; 2-Isopropylmaleate; 3-Hydroxy-3-methyl-2-oxobutanoic acid; (2S)-2-Isopropyl-3-oxosuccinate; (R)-2,3-Dihydroxy-3-methylbutanoate; (2R,3S)-3-Isopropylmalate; (S)-2-Aceto-2-hydroxybutanoate; (R)-2,3-Dihydroxy-3-methylpentanoate; (S)-2-Acetolactate; D-erythro-3-Methylmalate; (R)-3-Hydroxy-3-methyl-2-oxopentanoate

This pathway is Valine, leucine and isoleucine biosynthesis - Mariprofundus ferrinatatus.
KEGG pathway mfn00290
Class: Metabolism > Amino acid metabolism

[Modules complete in this genome]
Valine/isoleucine biosynthesis, pyruvate => valine / 2-oxobutanoate => isoleucine (M00019)
Isoleucine biosynthesis, threonine => 2-oxobutanoate => isoleucine (M00570)
Leucine biosynthesis, 2-oxoisovalerate => 2-oxoisocaproate (M00432)

[Related pathways]
Glycine, serine and threonine metabolism; Valine, leucine and isoleucine degradation; Pyruvate metabolism
